MapMan bin: Protein translocation > mitochondrion > outer mitochondrion membrane SAM insertion system > component SAM/Tob55
Species: Arabidopsis thaliana
Database: MapMan bin assignment (MapMan store resource 532)
Identifier: 23.2.3.1
Parent bin: Protein translocation > mitochondrion > outer mitochondrion membrane SAM insertion system

Genes assigned to this bin (2):
- AT3G11070 (Outer membrane OMP85 family protein)
- AT5G05520 (Outer membrane OMP85 family protein)
